Isopentenyl diphosphate biosynthesis via DXP pathway in Pedobacter steynii

Class: Isoprenoid biosynthesis. Proteins placed by automatic annotation (unreviewed entries).

Sub-pathway: isopentenyl diphosphate from 1-deoxy-D-xylulose 5-phosphate
Step 1 of 6: 1-deoxy-D-xylulose-5-phosphate reductoisomerase (EC 1.1.1.267). Genes: dxr (BFS30_14990, A0A1D7QID2), dxr (SAMN05421820_106292, A0A1G9YZD4)
  2-C-methyl-D-erythritol 4-phosphate + NADP(+) = 1-deoxy-D-xylulose 5-phosphate + NADPH + H(+) [RHEA:13717]
Step 2 of 6: 2-C-methyl-D-erythritol 4-phosphate cytidylyltransferase (EC 2.7.7.60). Genes: ispD (BFS30_18435, A0A1D7QJW6), ispD (SAMN05421820_102744, A0A1G9PSX9)
  2-C-methyl-D-erythritol 4-phosphate + CTP + H(+) = 4-CDP-2-C-methyl-D-erythritol + diphosphate [RHEA:13429]
Step 3 of 6: 4-(cytidine 5'-diphospho)-2-C-methyl-D-erythritol kinase (EC 2.7.1.148). Genes: ispE (BFS30_02360, A0A1D7QBQ4), ispE (SAMN05421820_103437, A0A1G9S2C1)
  4-CDP-2-C-methyl-D-erythritol + ATP = 4-CDP-2-C-methyl-D-erythritol 2-phosphate + ADP + H(+) [RHEA:18437]
Step 4 of 6: 2-C-methyl-D-erythritol 2,4-cyclodiphosphate synthase (EC 4.6.1.12). Genes: ispF (BFS30_06450, A0A1D7QDV2), ispF (SAMN05421820_10556, A0A1G9W3J9)
  4-CDP-2-C-methyl-D-erythritol 2-phosphate = 2-C-methyl-D-erythritol 2,4-cyclic diphosphate + CMP [RHEA:23864]
Step 5 of 6: (E)-4-hydroxy-3-methylbut-2-enyl-diphosphate synthase (flavodoxin) (EC 1.17.7.3); (E)-4-hydroxy-3-methylbut-2-enyl-diphosphate synthase (ferredoxin) (EC 1.17.7.1). Genes: ispG (BFS30_09040, A0A1D7QF69), ispG (SAMN05421820_111109, A0A1H0GDA2)
  (2E)-4-hydroxy-3-methylbut-2-enyl diphosphate + oxidized [flavodoxin] + H2O + 2 H(+) = 2-C-methyl-D-erythritol 2,4-cyclic diphosphate + reduced [flavodoxin] [RHEA:43604]
  (2E)-4-hydroxy-3-methylbut-2-enyl diphosphate + 2 oxidized [2Fe-2S]-[ferredoxin] + H2O = 2-C-methyl-D-erythritol 2,4-cyclic diphosphate + 2 reduced [2Fe-2S]-[ferredoxin] + H(+) [RHEA:26119]
Step 6 of 6: 4-hydroxy-3-methylbut-2-enyl diphosphate reductase (EC 1.17.7.4). Genes: ispH (BFS30_08210, A0A1D7QEP9), ispH (SAMN05421820_105471, A0A1G9XFZ8)
  dimethylallyl diphosphate + 2 oxidized [2Fe-2S]-[ferredoxin] + H2O = (2E)-4-hydroxy-3-methylbut-2-enyl diphosphate + 2 reduced [2Fe-2S]-[ferredoxin] + 2 H(+) [RHEA:24825]
  isopentenyl diphosphate + 2 oxidized [2Fe-2S]-[ferredoxin] + H2O = (2E)-4-hydroxy-3-methylbut-2-enyl diphosphate + 2 reduced [2Fe-2S]-[ferredoxin] + 2 H(+) [RHEA:24488]
